Protein glycosylation in Nonomuraea montanisoli

Class: Protein modification. Proteins placed by automatic annotation (unreviewed entries).

Other members. Genes: HTZ77_28945 (A0A7Y6IBZ7), HTZ77_28935 (A0A7Y6IC66)
